Acinetobacter haemolyticus TJR01

Carbohydrate-active enzymes of this genome, by CAZy family (locus or protein name [GenBank protein]).
Taxonomy ID: 29430
Lineage: cellular organisms; Bacteria; Pseudomonadati; Pseudomonadota; Gammaproteobacteria; Moraxellales; Moraxellaceae; Acinetobacter
Glycoside Hydrolases (GH) in 14 proteins; GlycosylTransferases (GT) in 15 proteins; Carbohydrate Esterases (CE) in 2 proteins; Carbohydrate-Binding Modules (CBM) in 5 proteins

GH3 (1): AHTJR_02495 (NagZ) [QBQ15221.1]
GH23 (5): AHTJR_04265 [QBQ15532.1]; AHTJR_04280 [QBQ15535.1]; AHTJR_14895 [QBQ17481.1]; AHTJR_13315 [QBQ17186.1]; AHTJR_04705 [QBQ15610.1]
GH23+CBM50+CBM50+CBM50+CBM50+CBM50+CBM50+CBM50 (1): AHTJR_10325 [QBQ16651.1]
GH25 (1): AHTJR_14860 [QBQ17474.1]
GH103 (2): AHTJR_15925 [QBQ17657.1]; AHTJR_09575 (MltB) [QBQ16513.1]
GHnc (4): AHTJR_17060 (fragment) [QBQ17937.1]; AHTJR_04730 [QBQ15614.1]; AHTJR_09580 [QBQ16514.1]; AHTJR_05060 (MltG) [QBQ15679.1]
GT2 (1): AHTJR_02900 [QBQ15290.1]
GT4 (2): AHTJR_02730 [QBQ15261.1]; AHTJR_15565 [QBQ17593.1]
GT19 (1): AHTJR_08420 (LpxB) [QBQ16301.1]
GT25 (3): AHTJR_02890 [QBQ15288.1]; AHTJR_02870 [QBQ15284.1]; AHTJR_02865 [QBQ15283.1]
GT30 (1): AHTJR_00780 [QBQ14912.1]
GT51 (2): AHTJR_01410 (PonA) [QBQ15022.1]; AHTJR_10805 (MtgA) [QBQ16737.1]
GT73 (1): AHTJR_02880 [QBQ15286.1]
GT119 (2): AHTJR_09570 (RodA) [QBQ16512.1]; AHTJR_14420 (FtsW) [QBQ17390.1]
GTnc (2): AHTJR_15600 (PseG) [QBQ17600.1]; AHTJR_02875 [QBQ15285.1]
CE4 (1): AHTJR_06370 (PuuE) [QBQ15911.1]
CE11 (1): AHTJR_00675 [QBQ14893.1]
CBM13 (1): AHTJR_06845 [QBQ16001.1]
CBM50 (3): AHTJR_11695 (LysM) [QBQ16888.1]; AHTJR_05840 [QBQ15812.1]; AHTJR_15000 [QBQ17495.1]